A KEGG organism pathway
Organism: Ruficoccus sp. ZRK36 (Prokaryotes > Bacteria > Verrucomicrobiota > Ruficoccus)
Projected from a reference pathway through KEGG orthologs, so not all of it need apply to this organism.
Only part of this genome's gene assignments is listed here.

Interactions and regulation (reference wiring, genes placed by orthology)
- D-Ribose activates K0V07_05460 [rbsB].

Genes
- K0V07_05460: substrate-binding domain-containing protein [K10439]

This pathway is Bacterial chemotaxis - Ruficoccus sp. ZRK36.
KEGG pathway rufi02030
Class: Cellular Processes > Cell motility

Chemotaxis is the process by which cells sense chemical gradients in their environment and then move towards more favorable conditions. In chemotaxis, events at the receptors control autophosphorylation of the CheA histidine kinase, and the phosphohistidine is the substrate for the response regulator CheY, which catalyzes the transfer of the phosphoryl group to a conserved aspartate. The resulting CheY-P can interact with the switch mechanism in the motor. This interaction causes a change in behavior, such as in direction or speed of rotation of flagella.
